One subsystem of Lactobacillus plantarum subsp. argentoratensis DSM 16365 (Tjmoutinho/Lactobacillus), a genome-scale metabolic model of Lactiplantibacillus argentoratensis DSM 16365: 11 reactions and 7 genes.
The model file names no subsystems; reactions are grouped by the subsystem or pathway that their identifiers have in BiGG, VMH, KEGG or MetaCyc, so a group may be only a fragment of its pathway.

1. 5-methyltetrahydrofolate:NADP+ oxidoreductase, EC 1.5.1.20
   NADP + 5-Methyltetrahydrofolate ⇌ NADPH + H+ + 5-10-Methylenetetrahydrofolate  (cytosol)
   Genes: 1423831_._3_._peg_._897

2. 5,10-methylenetetrahydrofolate:NADP+ oxidoreductase, EC 1.5.1.5
   NADP + 5-10-Methylenetetrahydrofolate ⇌ NADPH + 5-10-Methenyltetrahydrofolate  (cytosol)
   Genes: 1423831_._3_._peg_._1082 and 1423831_._3_._peg_._1082

3. 5,10-Methenyltetrahydrofolate 5-hydrolase(decyclizing), EC 3.5.4.9
   H2O + 5-10-Methenyltetrahydrofolate ⇌ H+ + 10-Formyltetrahydrofolate  (cytosol)
   Genes: 1423831_._3_._peg_._2299 or (1423831_._3_._peg_._1082 and 1423831_._3_._peg_._1082)

4. Formate:tetrahydrofolate ligase (ADP-forming), EC 6.3.4.3
   ATP + Formate + Tetrahydrofolate ⇌ ADP + Phosphate + 10-Formyltetrahydrofolate  (cytosol)
   Genes: 1423831_._3_._peg_._2299

5. rxn03005, EC 2.1.2.2
   2 H+ + Tetrahydrofolate + N-Formyl-GAR ⇌ H2O + 5-10-Methenyltetrahydrofolate + GAR  (cytosol)
   Genes: 1423831_._3_._peg_._2981

6. S-Aminomethyldihydrolipoylprotein:(6S)-tetrahydrofolate aminomethyltransferase (ammonia-forming), EC 2.1.2.10
   H2O + 5-10-Methenyltetrahydrofolate ⇌ H+ + 5-Formyltetrahydrofolate  (cytosol)
   Genes: 1423831_._3_._peg_._2981

7. 5-Formyltetrahydrofolate:L-glutamate N-formiminotransferase, EC 2.1.2.5
   L-Glutamate + 5-Formyltetrahydrofolate ⇌ H+ + Tetrahydrofolate + N-Formyl-L-glutamate  (cytosol)
   Genes: 1423831_._3_._peg_._1098

8. 5,6,7,8-Tetrahydrofolate:NADP+ oxidoreductase, EC 1.5.1.3
   NADP + Tetrahydrofolate ⇌ NADPH + H+ + Dihydrofolate  (cytosol)
   Genes: 1423831_._3_._peg_._2223

9. Dihydrofolate:NADP+ oxidoreductase, EC 1.5.1.3
   NADP + Dihydrofolate ⇌ NADPH + H+ + Folate  (cytosol)
   Genes: 1423831_._3_._peg_._2223

10. 5-Formyltetrahydrofolate cyclo-ligase (ADP-forming), EC 6.3.3.2
   ATP + 5-Formyltetrahydrofolate → ADP + Phosphate + 5-10-Methenyltetrahydrofolate  (cytosol)
   Genes: 1423831_._3_._peg_._1052

11. 5-methyltetrahydrofolate:NAD+ oxidoreductase, EC 1.5.1.20
   NAD + 5-Methyltetrahydrofolate ⇌ NADH + H+ + 5-10-Methylenetetrahydrofolate  (cytosol)
   Genes: 1423831_._3_._peg_._897

Genes: 1423831_._3_._peg_._897, 1423831_._3_._peg_._1082, 1423831_._3_._peg_._1098, 1423831_._3_._peg_._2299, 1423831_._3_._peg_._1052, 1423831_._3_._peg_._2981, 1423831_._3_._peg_._2223

Subsystem: One carbon pool by folate